Organism: Brassica napus
Source: MapMan bin assignment (PLAZA 5.0)

Subunit (6):
A08p28970, C05p20280, C08p20810, A06p17460, C03p04550, A03p04090

Subunit beta (2):
A08p00610, C03p92820

MapMan bin: Amino acid metabolism > degradation > branched-chain amino acid > branched-chain alpha-keto acid dehydrogenase complex > E1 2-oxoisovalerate dehydrogenase subcomplex
Identifier: 4.2.7.2.1
Parent bin: Amino acid metabolism > degradation > branched-chain amino acid > branched-chain alpha-keto acid dehydrogenase complex
Child terms with annotated genes: Amino acid metabolism > degradation > branched-chain amino acid > branched-chain alpha-keto acid dehydrogenase complex > E1 2-oxoisovalerate dehydrogenase subcomplex > subunit alpha (6); Amino acid metabolism > degradation > branched-chain amino acid > branched-chain alpha-keto acid dehydrogenase complex > E1 2-oxoisovalerate dehydrogenase subcomplex > subunit beta (2)
